Organism: Allobaculum mucilyticum 128, genome GCF_022701195.1 (Erysipelotrichia); 1 of 25 orthologous groups of one pathway present.

- Fha1, Type VI secretion system component, contains N-terminal FHA domain (COG3456): KWG62_RS04940 (WP_230226281.1, 647 aa)
Not found in this genome: TssA (COG3515), TssB (COG3516), TssC (COG3517), TssD (COG3157), TssE (COG3518), TssF (COG3519), TssG (COG3520), TssI (COG3501), TssJ (COG3521), TssK (COG3522), TssL (COG3455), TssM (COG3523), TssN (COG6047), TssO (COG6048), PAAR (COG4104), TagF (COG3913), TagJ (COG4455), TagO (COG6040), Tai4 (COG6045), Tsi6 (COG6042), Tsi6 (COG6043), TsiV (COG6046), Tae4 (COG6044), VasL (COG6041)

Pathway or system: Type VI secretion system.
